Biotin metabolism - Pantoea ananatis PA13
KEGG pathway paq00780
Organism: Pantoea ananatis PA13 (Prokaryotes > Bacteria > Enterobacteria > Pantoea)
Derived from the reference map by orthology, which does not show that the pathway is active here.
Class: Metabolism > Metabolism of cofactors and vitamins

Biotin (vitamin H or vitamin B7) is the essential cofactor of biotin-dependent carboxylases, such as pyruvate carboxylase and acetyl-CoA carboxylase. Mammals cannot synthesize biotin, while in bacteria, fungi, and plants it is synthesized from pimelate thioester through different pathways. In E. coli and many organisms, pimelate thioester is derived from malonyl-ACP. The pathway starts with the methylation to malonyl-ACP methyl ester, followed by the fatty acid chain elongation cycle to form pimeloyl-ACP methyl ester, which is then demethylated to form pimeloyl-ACP. Pimeloyl-ACP is converted to biotin through the final four steps in the biotin bicyclic ring assembly, which are conserved among biotin-producing organisms. In B. subtilis, biotin is derived from pimeloyl-ACP formed by oxidative cleavage of long-chain acyl-ACPs. Some bacteria synthesize biotin from pimeloyl-CoA derived from pimelate. Biotin is covalently attached to biotin-dependent carboxylase by biotin protein ligase, also known as holocarboxylase synthase in mammals, to form an active holocarboxylase. After degradation of the biotinylated carboxylase into biocytin, it is further degraded by biotinidase to release free biotin, which is recycled in holocarboxylase synthesis. Biotin is catabolized by beta-oxidation of the valeric acid side chain or oxidation of sulfur in the heterocyclic ring.

## Pimeloyl-ACP biosynthesis, BioC-BioH pathway, malonyl-ACP => pimeloyl-ACP (module M00572, complete in this genome)
1. Malonyl-[acyl-carrier protein] => Malonyl-[acp] methyl ester. S-Adenosyl-L-methionine + Malonyl-[acyl-carrier protein] <=> S-Adenosyl-L-homocysteine + Malonyl-[acp] methyl ester (R09543, EC 2.1.1.197). Catalysed by malonyl-CoA O-methyltransferase: PAGR_g2943.
2. Malonyl-[acp] methyl ester => 3-Ketoglutaryl-[acp] methyl ester. Malonyl-[acp] methyl ester + Malonyl-[acyl-carrier protein] <=> 3-Ketoglutaryl-[acp] methyl ester + CO2 + Acyl-carrier protein (R10115, EC 2.3.1.179, 2.3.1.41). Catalysed by 3-oxoacyl-[acyl-carrier-protein] synthase I: PAGR_g1345; 3-oxoacyl-[acyl-carrier-protein] synthase II: PAGR_g2661.
3. 3-Ketoglutaryl-[acp] methyl ester => 3-Hydroxyglutaryl-[acp] methyl ester. 3-Ketoglutaryl-[acp] methyl ester + NADPH + H+ <=> 3-Hydroxyglutaryl-[acp] methyl ester + NADP+ (R10116, EC 1.1.1.100). Catalysed by 3-oxoacyl-[acyl-carrier protein] reductase: PAGR_g2176, PAGR_g2663.
4. 3-Hydroxyglutaryl-[acp] methyl ester => Enoylglutaryl-[acp] methyl ester. 3-Hydroxyglutaryl-[acp] methyl ester <=> Enoylglutaryl-[acp] methyl ester + H2O (R10117, EC 4.2.1.59). Catalysed by 3-hydroxyacyl-[acyl-carrier-protein] dehydratase: PAGR_g3395.
5. Enoylglutaryl-[acp] methyl ester => Glutaryl-[acp] methyl ester. Enoylglutaryl-[acp] methyl ester + NADPH + H+ <=> Glutaryl-[acp] methyl ester + NADP+ (R10118, EC 1.3.1.10). Catalysed by enoyl-[acyl-carrier protein] reductase I: PAGR_g2071.
6. Glutaryl-[acp] methyl ester => 3-Ketopimeloyl-[acp] methyl ester. Glutaryl-[acp] methyl ester + Malonyl-[acyl-carrier protein] <=> 3-Ketopimeloyl-[acp] methyl ester + CO2 + Acyl-carrier protein (R10119, EC 2.3.1.179, 2.3.1.41). Catalysed by 3-oxoacyl-[acyl-carrier-protein] synthase I: PAGR_g1345; 3-oxoacyl-[acyl-carrier-protein] synthase II: PAGR_g2661.
7. 3-Ketopimeloyl-[acp] methyl ester => 3-Hydroxypimeloyl-[acp] methyl ester. 3-Ketopimeloyl-[acp] methyl ester + NADPH + H+ <=> 3-Hydroxypimeloyl-[acp] methyl ester + NADP+ (R10120, EC 1.1.1.100). Catalysed by 3-oxoacyl-[acyl-carrier protein] reductase: PAGR_g2176, PAGR_g2663.
8. 3-Hydroxypimeloyl-[acp] methyl ester => Enoylpimeloyl-[acp] methyl ester. 3-Hydroxypimeloyl-[acp] methyl ester <=> Enoylpimeloyl-[acp] methyl ester + H2O (R10121, EC 4.2.1.59). Catalysed by 3-hydroxyacyl-[acyl-carrier-protein] dehydratase: PAGR_g3395.
9. Enoylpimeloyl-[acp] methyl ester => Pimeloyl-[acyl-carrier protein] methyl ester. Enoylpimeloyl-[acp] methyl ester + NADPH + H+ <=> Pimeloyl-[acyl-carrier protein] methyl ester + NADP+ (R10122, EC 1.3.1.10). Catalysed by enoyl-[acyl-carrier protein] reductase I: PAGR_g2071.
10. Pimeloyl-[acyl-carrier protein] methyl ester => Pimeloyl-[acyl-carrier protein]. Pimeloyl-[acyl-carrier protein] methyl ester + H2O <=> Pimeloyl-[acyl-carrier protein] + Methanol (R09725, EC 3.1.1.85). Catalysed by pimeloyl-[acyl-carrier protein] methyl ester esterase: PAGR_g0346.

## Biotin biosynthesis, pimeloyl-ACP/CoA => biotin (module M00123, complete in this genome)
1. Pimeloyl-[acyl-carrier protein] => 8-Amino-7-oxononanoate. Pimeloyl-[acyl-carrier protein] + L-Alanine <=> 8-Amino-7-oxononanoate + Acyl-carrier protein + CO2 (R10124, EC 2.3.1.47). Catalysed by 8-amino-7-oxononanoate synthase: PAGR_g2944.
2. New starting compound: Pimeloyl-CoA => 8-Amino-7-oxononanoate. Pimeloyl-CoA + L-Alanine <=> 8-Amino-7-oxononanoate + CoA + CO2 (R03210, EC 2.3.1.47). Catalysed by 8-amino-7-oxononanoate synthase: PAGR_g2944.
3. 8-Amino-7-oxononanoate => 7,8-Diaminononanoate. S-Adenosyl-L-methionine + 8-Amino-7-oxononanoate <=> S-Adenosyl-4-methylthio-2-oxobutanoate + 7,8-Diaminononanoate (R03231, EC 2.6.1.62). Catalysed by adenosylmethionine---8-amino-7-oxononanoate aminotransferase: PAGR_g2946.
4. 7,8-Diaminononanoate => Dethiobiotin. ATP + 7,8-Diaminononanoate + CO2 <=> ADP + Orthophosphate + Dethiobiotin (R03182, EC 6.3.3.3). Catalysed by dethiobiotin synthetase: PAGR_g2130, PAGR_g2942.
5. Dethiobiotin => Biotin. Dethiobiotin + Sulfur donor + 2 S-Adenosyl-L-methionine + 2 e- + 2 H+ <=> Biotin + 2 L-Methionine + 2 5'-Deoxyadenosine (R01078, EC 2.8.1.6). Catalysed by biotin synthase: PAGR_g2945.

## Further reactions
  8-Amino-7-(carboxyamino)nonanoate => Dethiobiotin. 8-Amino-7-(carboxyamino)nonanoate + ATP <=> Dethiobiotin + ADP + Orthophosphate (R12934, EC 6.3.3.3). Catalysed by dethiobiotin synthetase: PAGR_g2130, PAGR_g2942.
  Biotin => Biotinyl-5'-AMP. ATP + Biotin <=> Diphosphate + Biotinyl-5'-AMP (R01074, EC 6.3.4.15). Catalysed by BirA family transcriptional regulator, biotin operon repressor / biotin---[acetyl-CoA-carboxylase] ligase: PAGR_g4071.
  Biotinyl-5'-AMP => Holo-[carboxylase]. Biotinyl-5'-AMP + Apo-[carboxylase] <=> AMP + Holo-[carboxylase] (R05145, EC 6.3.4.15). Catalysed by BirA family transcriptional regulator, biotin operon repressor / biotin---[acetyl-CoA-carboxylase] ligase: PAGR_g4071.
  Biotin sulfoxide => Biotin. Biotin sulfoxide + NADPH + H+ <=> Biotin + NADP+ + H2O (R10127, EC 1.-.-.-). Catalysed by biotin/methionine sulfoxide reductase: PAGR_g3701.

## Compounds on the reference map, across all species
L-Lysine; Urea; Biotin; 7,8-Diaminononanoate; Pimeloyl-CoA; 8-Amino-7-oxononanoate; Malonyl-[acyl-carrier protein]; Biotinyl-CoA; Dethiobiotin; Pimelate; Biocytin; Biotinyl-5'-AMP; Holo-[carboxylase]; Malonyl-[acp] methyl ester; Pimeloyl-[acyl-carrier protein]; Pimeloyl-[acyl-carrier protein] methyl ester; 3-Ketoglutaryl-[acp] methyl ester; 3-Hydroxyglutaryl-[acp] methyl ester; Enoylglutaryl-[acp] methyl ester; Glutaryl-[acp] methyl ester; 3-Ketopimeloyl-[acp] methyl ester; 3-Hydroxypimeloyl-[acp] methyl ester; Enoylpimeloyl-[acp] methyl ester; Bisnorbiotin; Tetranorbiotin; Biotin sulfoxide; Biotin sulfone; Long-chain acyl-[acyl-carrier protein]; 8-Amino-7-(carboxyamino)nonanoate

## Modules complete in this genome
  Biotin biosynthesis, pimeloyl-ACP/CoA => biotin (M00123)
  Pimeloyl-ACP biosynthesis, BioC-BioH pathway, malonyl-ACP => pimeloyl-ACP (M00572)

## Related pathways
  Fatty acid biosynthesis; Lysine degradation
